S-adenosyl-L-methionine biosynthesis in Roseivivax marinus

Class: Amino-acid biosynthesis. Proteins placed by automatic annotation (unreviewed entries).

Sub-pathway: S-adenosyl-L-methionine from L-methionine
Step 1 of 1: methionine adenosyltransferase (EC 2.5.1.6). Genes: metK (ATO8_06951, W4HLX6)
  L-methionine + ATP + H2O = S-adenosyl-L-methionine + phosphate + diphosphate [RHEA:21080]
